# Pantothenate and CoA biosynthesis - Natranaerobius thermophilus
KEGG pathway nth00770
Organism: Natranaerobius thermophilus (Prokaryotes > Bacteria > Clostridia > Natranaerobius)
Derived from the reference map by orthology, which does not show that the pathway is active here.
Class: Metabolism > Metabolism of cofactors and vitamins

Coenzyme A biosynthesis, pantothenate => CoA (module M00120, complete in this genome)
1. Pantothenate => D-4'-Phosphopantothenate. ATP + Pantothenate <=> ADP + D-4'-Phosphopantothenate (R03018, EC 2.7.1.33). Catalysed by type III pantothenate kinase: Nther_0086.
2. D-4'-Phosphopantothenate => (R)-4'-Phosphopantothenoyl-L-cysteine. CTP + D-4'-Phosphopantothenate + L-Cysteine <=> CMP + Diphosphate + (R)-4'-Phosphopantothenoyl-L-cysteine (R04231, EC 6.3.2.5). Catalysed by phosphopantothenoylcysteine decarboxylase / phosphopantothenate---cysteine ligase: Nther_1331.
3. (R)-4'-Phosphopantothenoyl-L-cysteine => Pantetheine 4'-phosphate. (R)-4'-Phosphopantothenoyl-L-cysteine <=> Pantetheine 4'-phosphate + CO2 (R03269, EC 4.1.1.36). Catalysed by phosphopantothenoylcysteine decarboxylase / phosphopantothenate---cysteine ligase: Nther_1331.
4. Pantetheine 4'-phosphate <=> Dephospho-CoA. ATP + Pantetheine 4'-phosphate <=> Diphosphate + Dephospho-CoA (R03035, EC 2.7.7.3). Catalysed by pantetheine-phosphate adenylyltransferase: Nther_1349.
5. Dephospho-CoA => CoA. ATP + Dephospho-CoA <=> ADP + CoA (R00130, EC 2.7.1.24). Catalysed by dephospho-CoA kinase: Nther_1889.

Further reactions
  CoA + Apo-[acyl-carrier protein] => Acyl-carrier protein + Adenosine 3',5'-bisphosphate. CoA + Apo-[acyl-carrier protein] <=> Adenosine 3',5'-bisphosphate + Acyl-carrier protein (R01625, EC 2.7.8.7). Catalysed by holo-[acyl-carrier protein] synthase: Nther_0300.
  (R)-2,3-Dihydroxy-3-methylbutanoate => 3-Methyl-2-oxobutanoic acid. (R)-2,3-Dihydroxy-3-methylbutanoate <=> 3-Methyl-2-oxobutanoic acid + H2O (R04441, EC 4.2.1.9). Catalysed by dihydroxy-acid dehydratase: Nther_1850.
  Pantetheine => Pantetheine 4'-phosphate. ATP + Pantetheine <=> ADP + Pantetheine 4'-phosphate (R02971, EC 2.7.1.33). Catalysed by type III pantothenate kinase: Nther_0086.
  N-((R)-Pantothenoyl)-L-cysteine => (R)-4'-Phosphopantothenoyl-L-cysteine. ATP + N-((R)-Pantothenoyl)-L-cysteine <=> ADP + (R)-4'-Phosphopantothenoyl-L-cysteine (R04391, EC 2.7.1.33). Catalysed by type III pantothenate kinase: Nther_0086.

Modules complete in this genome
  Coenzyme A biosynthesis, pantothenate => CoA (M00120)
